Isoleucine biosynthesis from threonine

Organism: Juglans regia
Source: Plant Reactome R-JRE-1119460; GO: L-isoleucine biosynthetic process (GO:1901705)

Inferred computationally, by protein orthology, from the curated rice pathway; names of forms and residue numbers follow that pathway's proteins.

Parent pathway: Amino acid biosynthesis

Steps in order:

Step 1: threonine ammonia-lyase
Inputs: L-Thr
Outputs: 2OBUTA + NH3
Takes place in: cytosol
Enzyme or catalyst: LOC108985026, threonine deaminase activity (EC 4.3.1.19)
Where:
  L-Thr = L-threonine zwitterion
  2OBUTA = 2-oxobutanoate
Leads to: step 2

Step 2: acetolactate synthase
Inputs: 2OBUTA + PYR
Outputs: 2-aceto-2-hydroxy-butyrate + CO2
Takes place in: cytosol
Enzyme or catalyst: acetolactate synthase, acetolactate synthase activity (EC 2.2.1.6)
Where:
  PYR = pyruvate
  2-aceto-2-hydroxy-butyrate = (S)-2-acetyl-2-hydroxybutanoic acid
  acetolactate synthase = any of Homologues of ACT domain containing protein (LOC_OS11G14950.1), Homologues of ACT domain containing protein (LOC_OS02G39570.1), Homologues of Indole-3-pyruvic acid decarboxylase (LOC_OS07G49250.1), Homologues of CBS domain containing membrane protein (LOC_OS03G52690.1), Homologues of tartronate-semialdehyde synthase
  Homologues of ACT domain containing protein (LOC_OS11G14950.1) = any of Jr11_11800, Jr08_14290, Jr11_11790
  Homologues of ACT domain containing protein (LOC_OS02G39570.1) = any of Jr07_25200, Jr11_11790, Jr11_11800, Jr08_14310, Jr08_14290, Jr08_14300, Jr07_25190
  Homologues of Indole-3-pyruvic acid decarboxylase (LOC_OS07G49250.1) = any of LOC108995175, LOC108989858, LOC108994918
  Homologues of CBS domain containing membrane protein (LOC_OS03G52690.1) = any of LOC108999413, Jr05_05970, Jr05_05980
  Homologues of tartronate-semialdehyde synthase = any of LOC108995175, LOC108989858, LOC108994918
Leads to: step 3

Step 3: ketol-acid reductoisomerase
Inputs: 2-aceto-2-hydroxy-butyrate + NADPH + H+
Outputs: 2,3-dihydroxy-3-methylvalerate + NADP+
Takes place in: cytosol
Enzyme or catalyst: Homologues of ketol-acid reductoisomerase (LOC_OS05G49800.1), ketol-acid reductoisomerase activity (EC 1.1.1.86)
Where:
  2,3-dihydroxy-3-methylvalerate = (2R,3R)-2,3-dihydroxy-3-methylpentanoic acid
  Homologues of ketol-acid reductoisomerase (LOC_OS05G49800.1) = any of LOC109004440, LOC108982864, LOC109005769
Leads to: step 4

Step 4: dihydroxy-acid dehydratase
Inputs: 2,3-dihydroxy-3-methylvalerate
Outputs: 2-keto-3-methyl-valerate + H2O
Takes place in: cytosol
Enzyme or catalyst: LOC108995890, dihydroxy-acid dehydratase activity (EC 4.2.1.9)
Where:
  2-keto-3-methyl-valerate = (S)-3-methyl-2-oxovaleric acid
Leads to: step 5

Step 5: branched-chain amino acid aminotransferase
Inputs: 2-keto-3-methyl-valerate + L-Glu
Outputs: L-Ile + 2OG
Takes place in: cytosol
Enzyme or catalyst: LOC109007327, branched-chain-amino-acid:2-oxoglutarate transaminase activity (EC 2.6.1.42)
Where:
  L-Glu = L-glutamate(1-)
  L-Ile = L-isoleucine zwitterion
  2OG = 2-oxoglutarate(2-)

Members (19): Jr05_05970, Jr05_05980, Jr07_25190, Jr07_25200, Jr08_14290, Jr08_14300, Jr08_14310, Jr11_11790, Jr11_11800, LOC108982864, LOC108985026, LOC108989858, LOC108994918, LOC108995175, LOC108995890, LOC108999413, LOC109004440, LOC109005769, LOC109007327